A KEGG organism pathway
Organism: Tolumonas auensis (Prokaryotes > Bacteria > other Gammaproteobacteria > Tolumonas)
Projected from a reference pathway through KEGG orthologs, so not all of it need apply to this organism.

## Reactions
* trans-3-Chloro-2-propene-1-ol => trans-3-Chloroallyl aldehyde. trans-3-Chloro-2-propene-1-ol + NAD+ <=> trans-3-Chloroallyl aldehyde + NADH + H+ (R05233, EC 1.1.1.1). Catalysed by S-(hydroxymethyl)glutathione dehydrogenase / alcohol dehydrogenase: Tola_2876; acetaldehyde dehydrogenase / alcohol dehydrogenase: Tola_2176.
* cis-3-Chloro-2-propene-1-ol => cis-3-Chloroallyl aldehyde. cis-3-Chloro-2-propene-1-ol + NAD+ <=> cis-3-Chloroallyl aldehyde + NADH + H+ (R05234, EC 1.1.1.1). Catalysed by S-(hydroxymethyl)glutathione dehydrogenase / alcohol dehydrogenase: Tola_2876; acetaldehyde dehydrogenase / alcohol dehydrogenase: Tola_2176.
* Acetylene => Ethylene. Acetylene + Reduced ferredoxin + 2 H+ + ATP + H2O <=> Ethylene + Oxidized ferredoxin + ADP + Orthophosphate (R05496, EC 1.18.6.1). Catalysed by nitrogenase molybdenum-iron protein alpha chain: Tola_0651; nitrogenase iron protein NifH: Tola_0650; nitrogenase molybdenum-iron protein beta chain: Tola_0652.

The pathway described above: Chloroalkane and chloroalkene degradation - Tolumonas auensis
KEGG pathway tau00625
Class: Metabolism > Xenobiotics biodegradation and metabolism
